Organism: Citrus clementina
Source: MapMan bin assignment (PLAZA 5.0)

Genes assigned to this bin (1):
- LOC18055517 (ribosomal RNA processing protein 1 homolog)

MapMan bin: Protein biosynthesis > ribosome biogenesis > rRNA biosynthesis > rRNA processing factor (RRP1)
Identifier: 17.1.1.5
Parent bin: Protein biosynthesis > ribosome biogenesis > rRNA biosynthesis
